Nucleotide metabolism > purines > catabolism > xanthine dehydrogenase (XDH)
Solanum lycopersicum, MapMan bin assignment (PLAZA 5.0)

Identifier: 6.1.5.4
Parent bin: Nucleotide metabolism > purines > catabolism

Genes assigned to this bin (2):
- LOC101252457 (xanthine dehydrogenase 1-like)
- LOC101252744 (xanthine dehydrogenase 1-like)
